Fructose and mannose metabolism - Candidatus Sumerlaea chitinivorans
KEGG pathway schv00051
Organism: Candidatus Sumerlaea chitinivorans (Prokaryotes > Bacteria > Bacteria incertae sedis > Sumerlaea)
The steps and any description are KEGG's general ones. This genome's genes are matched to them by orthology.
Class: Metabolism > Carbohydrate metabolism

GDP-Man biosynthesis, Man => GDP-Man (module M01015, partly present):
1. D-Mannose => D-Mannose 6-phosphate. Reaction R01326. No gene is listed for this step.
2. D-Mannose 6-phosphate <=> D-Mannose 1-phosphate (R01818, EC 5.4.2.8). Catalysed by phosphomannomutase: BRCON_2665.
3. D-Mannose 1-phosphate => GDP-mannose. GTP + D-Mannose 1-phosphate <=> Diphosphate + GDP-mannose (R00885, EC 2.7.7.13). Catalysed by mannose-1-phosphate guanylyltransferase: BRCON_2013.

Further reactions:
* GDP-mannose => GDP-4-dehydro-6-deoxy-D-mannose. GDP-mannose <=> GDP-4-dehydro-6-deoxy-D-mannose + H2O (R00888, EC 4.2.1.47). Catalysed by GDPmannose 4,6-dehydratase: BRCON_1599.
* D-Fructose => D-Fructose 6-phosphate. ATP + D-Fructose <=> ADP + D-Fructose 6-phosphate (R00760, EC 2.7.1.4). Catalysed by fructokinase: BRCON_1824.
* D-Fructose 6-phosphate => D-Fructose 1,6-bisphosphate. ATP + D-Fructose 6-phosphate <=> ADP + D-Fructose 1,6-bisphosphate (R00756, EC 2.7.1.11). Catalysed by 6-phosphofructokinase 1: BRCON_0878.
* D-Fructose 6-phosphate <=> D-Fructose 1,6-bisphosphate. Diphosphate + D-Fructose 6-phosphate <=> Orthophosphate + D-Fructose 1,6-bisphosphate (R00764, EC 2.7.1.90). Catalysed by diphosphate-dependent phosphofructokinase: BRCON_0877.
* D-Fructose 1,6-bisphosphate <=> D-Glyceraldehyde 3-phosphate. D-Fructose 1,6-bisphosphate <=> Glycerone phosphate + D-Glyceraldehyde 3-phosphate (R01068, EC 4.1.2.13). Catalysed by fructose-bisphosphate aldolase, class II: BRCON_1954.
* D-Glyceraldehyde 3-phosphate <=> Glycerone phosphate (R01015, EC 5.3.1.1). Catalysed by triosephosphate isomerase (TIM): BRCON_0876.
* D-Fructose 1-phosphate <=> Glycerone phosphate + D-Glyceraldehyde (R02568, EC 4.1.2.13). Catalysed by fructose-bisphosphate aldolase, class II: BRCON_1954.
* D-Fructose => D-Fructose 1-phosphate. Protein N(pi)-phospho-L-histidine + D-Fructose <=> Protein histidine + D-Fructose 1-phosphate (R03232, EC 2.7.1.202). Catalysed by fructose PTS system EIIA component: BRCON_0026.
* GDP-mannose => GDP-D-mannuronate. GDP-mannose + H2O + 2 NAD+ <=> GDP-D-mannuronate + 2 NADH + 2 H+ (R00880, EC 1.1.1.132). Catalysed by GDP-mannose 6-dehydrogenase: BRCON_1950.
* 2,4-Diketo-3-deoxy-L-fuconate => (S)-Lactate. 2,4-Diketo-3-deoxy-L-fuconate + H2O <=> (S)-Lactate + Pyruvate (R10691, EC 3.7.1.26). Catalysed by 2,4-didehydro-3-deoxy-L-rhamnonate hydrolase: BRCON_1334.
* L-Fuculose 1-phosphate => (S)-Lactaldehyde + Glycerone phosphate. L-Fuculose 1-phosphate <=> Glycerone phosphate + (S)-Lactaldehyde (R02262, EC 4.1.2.17). Catalysed by L-fuculose-phosphate aldolase: BRCON_1621.
* D-Allose 6-phosphate <=> D-Allulose 6-phosphate (R09030, EC 5.3.1.6). Catalysed by ribose 5-phosphate isomerase B: BRCON_0791, BRCON_2839.
